Thiamine diphosphate biosynthesis in Methanohalophilus euhalobius

Class: Cofactor biosynthesis. Proteins placed by automatic annotation (unreviewed entries).

Sub-pathway: 4-methyl-5-(2-phosphoethyl)-thiazole from 5-(2-hydroxyethyl)-4-methylthiazole
Step 1 of 1: hydroxyethylthiazole kinase (EC 2.7.1.50). Genes: thiM (SAMN06295989_101217, A0A285EMU9)
  5-(2-hydroxyethyl)-4-methylthiazole + ATP = 4-methyl-5-(2-phosphooxyethyl)-thiazole + ADP + H(+) [RHEA:24212]

Sub-pathway: thiamine phosphate from 4-amino-2-methyl-5-diphosphomethylpyrimidine and 4-methyl-5-(2-phosphoethyl)-thiazole
Step 1 of 1: thiamine phosphate synthase (EC 2.5.1.3). Genes: thiE (SAMN06295989_101216, A0A285EN73)
  4-methyl-5-(2-phosphooxyethyl)-thiazole + 4-amino-2-methyl-5-(diphosphooxymethyl)pyrimidine + H(+) = thiamine phosphate + diphosphate [RHEA:22328]
  2-[(2R,5Z)-2-carboxy-4-methylthiazol-5(2H)-ylidene]ethyl phosphate + 4-amino-2-methyl-5-(diphosphooxymethyl)pyrimidine + 2 H(+) = thiamine phosphate + CO2 + diphosphate [RHEA:47844]
  2-(2-carboxy-4-methylthiazol-5-yl)ethyl phosphate + 4-amino-2-methyl-5-(diphosphooxymethyl)pyrimidine + 2 H(+) = thiamine phosphate + CO2 + diphosphate [RHEA:47848]

Sub-pathway: thiamine diphosphate from thiamine phosphate
Step 1 of 1: thiamine-phosphate kinase (EC 2.7.4.16). Genes: thiL (SAMN06295989_11018, A0A285G8R1)
  thiamine phosphate + ATP = thiamine diphosphate + ADP [RHEA:15913]

Not placed at a step:
Member: tRNA uracil 4-sulfurtransferase (EC 2.8.1.4). Genes: thiI (SAMN06295989_10951, A0A285G6P4)
  [ThiI sulfur-carrier protein]-S-sulfanyl-L-cysteine + a uridine in tRNA + 2 reduced [2Fe-2S]-[ferredoxin] + ATP + H(+) = [ThiI sulfur-carrier protein]-L-cysteine + a 4-thiouridine in tRNA + 2 oxidized [2Fe-2S]-[ferredoxin] + AMP + diphosphate [RHEA:24176]
  [ThiS sulfur-carrier protein]-C-terminal Gly-Gly-AMP + S-sulfanyl-L-cysteinyl-[cysteine desulfurase] + AH2 = [ThiS sulfur-carrier protein]-C-terminal-Gly-aminoethanethioate + L-cysteinyl-[cysteine desulfurase] + A + AMP + 2 H(+) [RHEA:43340]
Member: phosphomethylpyrimidine synthase (EC 4.1.99.17). Genes: thiC (SAMN06295989_101313, A0A285ERF4), thiC (SAMN06295989_103119, A0A285F566)
  5-amino-1-(5-phospho-beta-D-ribosyl)imidazole + S-adenosyl-L-methionine = 4-amino-2-methyl-5-(phosphooxymethyl)pyrimidine + CO + 5'-deoxyadenosine + formate + L-methionine + 3 H(+) [RHEA:24840]
Member: sulfide-dependent adenosine diphosphate thiazole synthase (EC 2.4.2.59). Genes: thi4 (SAMN06295989_11042, A0A285G8T7)
  hydrogen sulfide + glycine + NAD(+) = ADP-5-ethyl-4-methylthiazole-2-carboxylate + nicotinamide + 3 H2O + H(+) [RHEA:55704]
